Organism: Rhodopila globiformis. Proteins placed by automatic annotation (unreviewed entries).

Member: methylisocitrate lyase (EC 4.1.3.30). Genes: CCS01_20115 (A0A2S6N648)
  (2S,3R)-3-hydroxybutane-1,2,3-tricarboxylate = pyruvate + succinate [RHEA:16809]

Pathway: propanoate degradation (organic acid metabolism) in Rhodopila globiformis.
